MapMan bin: Vesicle trafficking > endocytic trafficking > ESCRT-mediated sorting > ESCRT-II complex > component VPS25
Species: Carpinus fangiana
Database: MapMan bin assignment (PLAZA 5.0)
Identifier: 22.4.1.2.2
Parent bin: Vesicle trafficking > endocytic trafficking > ESCRT-mediated sorting > ESCRT-II complex

Genes assigned to this bin (2):
- Cfa009033
- Cfa024503
